Propanoyl-CoA degradation in Methylobacterium nodulans ORS 2060

Class: Metabolic intermediate metabolism. Proteins placed by automatic annotation (unreviewed entries).

Sub-pathway: succinyl-CoA from propanoyl-CoA
Step 1 of 3: propionyl-CoA carboxylase (EC 6.4.1.3). Genes: Mnod_1878 (B8IS56)
  propanoyl-CoA + hydrogencarbonate + ATP = (S)-methylmalonyl-CoA + ADP + phosphate + H(+) [RHEA:23720]
